DTDP-L-rhamnose biosynthesis in Lutibacter profundi

Class: Carbohydrate biosynthesis. Proteins placed by automatic annotation (unreviewed entries).

Member: dTDP-4-dehydrorhamnose 3,5-epimerase (EC 5.1.3.13). Genes: Lupro_06290 (A0A0X8G699)
  dTDP-4-dehydro-6-deoxy-alpha-D-glucose = dTDP-4-dehydro-beta-L-rhamnose [RHEA:16969]
Member: dTDP-4-dehydrorhamnose reductase (EC 1.1.1.133). Genes: Lupro_06285 (A0A0X8G6C8)
  dTDP-beta-L-rhamnose + NADP(+) = dTDP-4-dehydro-beta-L-rhamnose + NADPH + H(+) [RHEA:21796]
